Medtr3g106290 targets
Medicago truncatula, PlantRegMap

Method: promoter motif matches that lie in conserved elements or pass the FunTFBS conservation filter

Targets with a functional binding site (FunTFBS) (561):
Medtr7g022630 Medtr5g065843 Medtr7g006470 Medtr8g446910 Medtr8g107290 Medtr2g009130 Medtr7g057270 Medtr8g076990 Medtr7g074010 Medtr7g406950 Medtr6g038630 Medtr5g010090 Medtr4g094718 Medtr7g088750 Medtr2g090885 Medtr5g091135 Medtr8g062330 Medtr0583s0010 Medtr1g095360 Medtr4g107200 Medtr3g007260 Medtr5g038795 Medtr1g114380 Medtr6g090435 Medtr4g129065
Medtr8g099510 Medtr8g072670 Medtr5g091890 Medtr5g074170 Medtr3g095670 Medtr4g048230 Medtr3g014510 Medtr7g029350 Medtr7g077000 Medtr6g021970 Medtr5g053935 Medtr3g006290 Medtr8g023490 Medtr4g028380 Medtr7g014360 Medtr2g094710 Medtr5g066993 Medtr7g114220 Medtr4g074640 Medtr4g132880 Medtr6g053140 Medtr8g089320 Medtr7g072330 Medtr2g027730 Medtr2g032880
Medtr2g065730 Medtr5g010470 Medtr8g092590 Medtr7g084805 Medtr2g097650 Medtr8g064300 Medtr3g054280 Medtr1g108690 Medtr1g048260 Medtr2g039645 Medtr6g011510 Medtr8g091370 Medtr0055s0130 Medtr4g032777 Medtr4g088135 Medtr2g013200 Medtr1g099390 Medtr4g048320 Medtr8g069000 Medtr4g059340 Medtr7g027120 Medtr6g071330 Medtr3g106900 Medtr2g013350 Medtr7g088560
Medtr3g052850 Medtr2g027670 Medtr8g020390 Medtr1g115430 Medtr3g100110 Medtr0361s0030 Medtr4g123440 Medtr0082s0070 Medtr4g074890 Medtr4g059520 Medtr0061s0110 Medtr3g014010 Medtr4g110040 Medtr5g004620 Medtr3g461520 Medtr3g020680 Medtr6g038310 Medtr3g061980 Medtr4g133550 Medtr1g029410 Medtr5g077080 Medtr1g102360 Medtr1g024920 Medtr3g014200 Medtr1g079470
Medtr5g078400 Medtr7g093860 Medtr2g014310 Medtr1g084180 Medtr2g042710 Medtr2g072100 Medtr4g078750 Medtr2g023500 Medtr4g023670 Medtr2g020940 Medtr3g100080 Medtr3g069730 Medtr6g084295 Medtr3g465420 Medtr7g106120 Medtr1g099880 Medtr8g033430 Medtr2g062860 Medtr1g015740 Medtr6g079660 Medtr5g062900 Medtr8g014390 Medtr3g065010 Medtr1g103740 Medtr1g069805
Medtr5g071805 Medtr3g014750 Medtr3g098730 Medtr4g109430 Medtr1g031110 Medtr2g041340 Medtr3g117730 Medtr2g063620 Medtr1g030380 Medtr7g031880 Medtr3g025425 Medtr8g069400 Medtr4g007880 Medtr3g096330 Medtr7g053390 Medtr2g028350 Medtr1g086170 Medtr1g057590 Medtr7g116210 Medtr4g094688 Medtr4g083250 Medtr5g006900 Medtr1g059880 Medtr2g006240 Medtr8g079030
Medtr1g033100 Medtr7g101910 Medtr5g066055 Medtr3g006640 Medtr7g063960 Medtr1g077160 Medtr1g085480 Medtr1g064160 Medtr6g017200 Medtr1g045430 Medtr6g018300 Medtr2g031770 Medtr2g070050 Medtr2g007620 Medtr7g063690 Medtr7g034570 Medtr1g085150 Medtr6g043180 Medtr1g020080 Medtr5g029090 Medtr5g025640 Medtr6g091930 Medtr7g052170 Medtr2g016140 Medtr1g025235
Medtr7g075815 Medtr6g471100 Medtr3g068070 Medtr7g444820 Medtr3g463080 Medtr4g127915 Medtr7g445870 Medtr1g032950 Medtr5g005220 Medtr2g031430 Medtr2g078870 Medtr7g053560 Medtr4g124980 Medtr4g075060 Medtr3g074970 Medtr3g087780 Medtr4g106730 Medtr2g449780 Medtr7g029025 Medtr4g077760 Medtr3g111300 Medtr4g006040 Medtr4g063570 Medtr5g008705 Medtr4g130530
Medtr4g005500 Medtr7g104905 Medtr4g060090 Medtr5g459350 Medtr0004s0610 Medtr5g048860 Medtr8g041950 Medtr7g445860 Medtr7g073480 Medtr2g097780 Medtr0466s0020 Medtr1g007060 Medtr8g015290 Medtr6g079670 Medtr5g043850 Medtr3g102440 Medtr6g027590 Medtr7g115480 Medtr3g064930 Medtr8g042940 Medtr7g112070 Medtr2g014060 Medtr5g074180 Medtr8g031580 Medtr6g034795
Medtr4g027050 Medtr8g102160 Medtr3g461500 Medtr5g053930 Medtr6g024095 Medtr1g056490 Medtr3g462630 Medtr4g075270 Medtr5g075110 Medtr4g078770 Medtr1g102500 Medtr7g406770 Medtr5g006960 Medtr3g055020 Medtr7g088070 Medtr1g072300 Medtr7g091470 Medtr1g082400 Medtr6g463430 Medtr8g106520 Medtr6g039100 Medtr7g052370 Medtr7g406760 Medtr4g079180 Medtr3g114700
Medtr0027s0250 Medtr5g040740 Medtr6g018710 Medtr8g464900 Medtr2g025330 Medtr4g099220 Medtr3g113170 Medtr1g007810 Medtr2g023110 Medtr3g027880 Medtr1g108620 Medtr4g119810 Medtr8g078850 Medtr1g075460 Medtr3g051110 Medtr1g015010 Medtr3g452940 Medtr8g073875 Medtr8g037335 Medtr4g114810 Medtr6g091670 Medtr5g022220 Medtr2g100530 Medtr1g056890 Medtr1g082850
Medtr5g098770 Medtr2g096010 Medtr1g033090 Medtr4g031010 Medtr3g064980 Medtr4g051702 Medtr7g020810 Medtr7g027990 Medtr0026s0180 Medtr4g065103 Medtr0504s0050 Medtr3g075460 Medtr5g007330 Medtr4g079750 Medtr1g442830 Medtr4g083390 Medtr7g022420 Medtr2g007010 Medtr3g075430 Medtr1g019200 Medtr1g073670 Medtr4g435288 Medtr7g023750 Medtr7g006790 Medtr1g015050
Medtr7g034095 Medtr4g013235 Medtr6g021910 Medtr4g127780 Medtr0562s0010 Medtr4g075120 Medtr5g034100 Medtr3g115270 Medtr7g084150 Medtr7g106100 Medtr6g084580 Medtr1g036280 Medtr1g090600 Medtr6g045593 Medtr1g095260 Medtr1g015350 Medtr6g071535 Medtr4g009290 Medtr3g465110 Medtr7g116725 Medtr4g068370 Medtr2g028300 Medtr5g037000 Medtr2g035405 Medtr3g009540
Medtr1g072745 Medtr7g083920 Medtr0026s0010 Medtr3g051950 Medtr4g027255 Medtr4g124420 Medtr4g078505 Medtr5g041970 Medtr4g107110 Medtr3g023270 Medtr5g078360 Medtr5g093930 Medtr1g107265 Medtr8g073910 Medtr0015s0100 Medtr3g106290 Medtr4g061690 Medtr4g094218 Medtr1g069695 Medtr5g049270 Medtr8g099320 Medtr1g092570 Medtr4g095065 Medtr2g049980 Medtr4g094355
Medtr0135s0090 Medtr6g024090 Medtr3g055390 Medtr3g104830 Medtr3g073990 Medtr1g062580 Medtr3g064490 Medtr3g101780 Medtr3g103230 Medtr8g014330 Medtr4g061860 Medtr3g467380 Medtr2g026725 Medtr5g081720 Medtr7g116800 Medtr7g060660 Medtr8g059225 Medtr5g008690 Medtr8g077570 Medtr1g114200 Medtr8g027040 Medtr5g088915 Medtr7g451410 Medtr7g108440 Medtr1g084030
Medtr4g053420 Medtr6g033000 Medtr7g069290 Medtr8g022690 Medtr5g011415 Medtr5g036870 Medtr7g081260 Medtr5g087660 Medtr7g407000 Medtr5g088930 Medtr1g077960 Medtr1g042895 Medtr7g038710 Medtr3g030240 Medtr3g014615 Medtr7g451260 Medtr7g092840 Medtr3g007830 Medtr1g009570 Medtr1g053255 Medtr3g066050 Medtr7g023960 Medtr2g069750 Medtr8g094980 Medtr4g036890
Medtr3g061050 Medtr8g076070 Medtr2g029230 Medtr4g085050 Medtr2g100680 Medtr3g103300 Medtr3g070410 Medtr7g071110 Medtr8g069555 Medtr2g062480 Medtr7g107440 Medtr3g076870 Medtr4g009080 Medtr2g103600 Medtr8g074170 Medtr6g043040 Medtr7g104640 Medtr1g094250 Medtr7g068270 Medtr3g026920 Medtr4g127610 Medtr2g099570 Medtr5g009540 Medtr2g085045 Medtr5g030480
Medtr5g018490 Medtr3g081370 Medtr4g435277 Medtr8g012410 Medtr2g064800 Medtr8g076590 Medtr5g083490 Medtr8g044260 Medtr3g099490 Medtr7g011345 Medtr2g436440 Medtr6g043060 Medtr3g036290 Medtr5g062110 Medtr1g061860 Medtr0008s0180 Medtr5g066600 Medtr7g083930 Medtr2g006900 Medtr7g100420 Medtr1g081570 Medtr2g087450 Medtr7g078330 Medtr4g073830 Medtr3g463910
Medtr1g115250 Medtr6g053110 Medtr5g040710 Medtr2g066840 Medtr7g073580 Medtr5g011540 Medtr2g016690 Medtr7g113450 Medtr5g028010 Medtr1g089865 Medtr2g021080 Medtr2g102560 Medtr2g055010 Medtr3g464250 Medtr3g097280 Medtr3g089170 Medtr2g084615 Medtr2g436650 Medtr1g037690 Medtr8g099515 Medtr1g072855 Medtr1g036850 Medtr5g087890 Medtr7g006800 Medtr6g078950
Medtr3g102840 Medtr3g109870 Medtr2g014317 Medtr2g094890 Medtr7g030040 Medtr6g091750 Medtr1g029620 Medtr4g019500 Medtr6g083080 Medtr4g062070 Medtr1g022505 Medtr7g094680 Medtr3g064940 Medtr7g007830 Medtr5g011500 Medtr3g107880 Medtr7g080930 Medtr2g010720 Medtr2g090945 Medtr5g077270 Medtr2g038645 Medtr7g015100 Medtr3g096110 Medtr6g074770 Medtr4g033295
Medtr7g055873 Medtr5g075340 Medtr4g125320 Medtr5g066640 Medtr1g109070 Medtr6g081380 Medtr0445s0040 Medtr5g017680 Medtr5g008660 Medtr7g105820 Medtr0173s0030 Medtr5g055550 Medtr7g088050 Medtr4g065610 Medtr1g031105 Medtr2g021540 Medtr4g094010 Medtr1g030420 Medtr3g463450 Medtr4g075080 Medtr7g117545 Medtr5g006160 Medtr7g060270 Medtr5g010730 Medtr4g085970
Medtr4g097280 Medtr8g026880 Medtr5g006660 Medtr4g038330 Medtr5g019940 Medtr0017s0160 Medtr8g068000 Medtr3g044810 Medtr7g052380 Medtr8g099065 Medtr6g036530 Medtr4g014250 Medtr2g084285 Medtr4g050460 Medtr1g041115 Medtr1g019520 Medtr2g083440 Medtr2g070390 Medtr3g023150 Medtr1g104710 Medtr3g106710 Medtr7g045120 Medtr1g019610 Medtr5g043160 Medtr4g050010
Medtr8g016140 Medtr6g464330 Medtr1g068945 Medtr7g005880 Medtr3g062000 Medtr1g048130 Medtr3g084700 Medtr1g082320 Medtr7g034355 Medtr2g450700 Medtr2g081420

Targets with a motif in a conserved element (585):
Medtr2g085110 Medtr3g464650 Medtr2g014510 Medtr1g067150 Medtr5g061845 Medtr5g011780 Medtr7g072870 Medtr5g093000 Medtr4g075230 Medtr1g060070 Medtr3g034085 Medtr2g041090 Medtr7g093610 Medtr3g084520 Medtr8g059740 Medtr7g102590 Medtr1g070370 Medtr8g021330 Medtr2g071640 Medtr1g026480 Medtr1g107085 Medtr4g082980 Medtr3g118190 Medtr4g132950 Medtr3g065540
Medtr6g043090 Medtr7g105230 Medtr5g067940 Medtr6g034705 Medtr1g116370 Medtr8g062140 Medtr2g090265 Medtr5g013975 Medtr3g098860 Medtr4g103655 Medtr1g007230 Medtr3g099170 Medtr3g073280 Medtr4g134790 Medtr1g063240 Medtr8g007445 Medtr2g014500 Medtr8g014460 Medtr4g133530 Medtr5g095820 Medtr5g036470 Medtr8g092870 Medtr6g009760 Medtr3g083550 Medtr4g111945
Medtr8g063300 Medtr8g086330 Medtr4g099380 Medtr4g078220 Medtr3g072590 Medtr3g079670 Medtr8g463270 Medtr6g092500 Medtr7g074080 Medtr8g039290 Medtr3g069250 Medtr3g011080 Medtr8g099365 Medtr4g032360 Medtr1g090035 Medtr4g097540 Medtr6g463330 Medtr3g114675 Medtr3g099370 Medtr4g055290 Medtr8g023290 Medtr1g054340 Medtr2g055030 Medtr2g020890 Medtr6g032885
Medtr2g100390 Medtr2g042550 Medtr1g080350 Medtr4g070010 Medtr2g012790 Medtr1g089620 Medtr4g046113 Medtr1g090110 Medtr8g031000 Medtr2g021630 Medtr8g096820 Medtr8g075820 Medtr5g025410 Medtr4g115170 Medtr4g125820 Medtr7g110640 Medtr2g445230 Medtr3g093220 Medtr3g095060 Medtr7g070020 Medtr6g091720 Medtr7g061340 Medtr3g096640 Medtr4g024600 Medtr3g008720
Medtr3g102920 Medtr0002s0930 Medtr2g032150 Medtr1g081710 Medtr7g060340 Medtr6g022580 Medtr8g100125 Medtr7g117600 Medtr2g087160 Medtr4g121470 Medtr4g116370 Medtr3g109655 Medtr5g017420 Medtr7g094400 Medtr6g004880 Medtr7g085440 Medtr6g025300 Medtr7g097060 Medtr1g069950 Medtr1g008765 Medtr4g067270 Medtr3g114850 Medtr3g117570 Medtr1g023975 Medtr2g005455
Medtr6g079650 Medtr5g010530 Medtr2g010145 Medtr7g060420 Medtr8g102040 Medtr5g095670 Medtr2g084630 Medtr8g076660 Medtr6g015183 Medtr2g015520 Medtr1g108530 Medtr7g076910 Medtr5g015780 Medtr3g063050 Medtr8g101880 Medtr6g072290 Medtr0082s0170 Medtr0003s0460 Medtr1g074250 Medtr3g434780 Medtr5g039960 Medtr8g090095 Medtr1g018765 Medtr4g045737 Medtr7g094170
Medtr1g091420 Medtr5g015540 Medtr7g027890 Medtr8g069795 Medtr1g102590 Medtr7g074720 Medtr2g041290 Medtr8g059750 Medtr3g077120 Medtr6g065150 Medtr4g122770 Medtr6g091700 Medtr1g007220 Medtr0510s0010 Medtr5g023180 Medtr4g071665 Medtr4g083370 Medtr3g031360 Medtr4g132790 Medtr8g028640 Medtr3g106340 Medtr3g030260 Medtr0021s0120 Medtr4g010160 Medtr4g094222
Medtr8g470560 Medtr1g072580 Medtr3g114840 Medtr6g011670 Medtr8g041990 Medtr4g026550 Medtr1g085930 Medtr8g024400 Medtr1g056710 Medtr3g080640 Medtr7g081735 Medtr3g082450 Medtr7g106800 Medtr5g091640 Medtr2g008320 Medtr4g132940 Medtr7g102730 Medtr3g071540 Medtr2g009290 Medtr6g088515 Medtr4g128210 Medtr7g094360 Medtr3g077580 Medtr1g011470 Medtr2g104100
Medtr7g117445 Medtr1g115180 Medtr7g039320 Medtr7g117590 Medtr7g114960 Medtr2g064460 Medtr4g088520 Medtr1g101985 Medtr0021s0200 Medtr0212s0030 Medtr5g019020 Medtr3g084860 Medtr8g102050 Medtr7g056147 Medtr2g005760 Medtr2g022770 Medtr1g050670 Medtr4g057655 Medtr3g064900 Medtr2g009700 Medtr4g089105 Medtr1g051165 Medtr2g094960 Medtr7g096330 Medtr5g096215
Medtr4g053880 Medtr0082s0160 Medtr7g029655 Medtr2g006380 Medtr2g027760 Medtr5g039560 Medtr2g101400 Medtr7g005460 Medtr4g071330 Medtr6g081320 Medtr0535s0060 Medtr2g105380 Medtr6g080300 Medtr1g093100 Medtr5g020580 Medtr7g033700 Medtr8g088720 Medtr4g028130 Medtr3g101370 Medtr7g094410 Medtr4g011870 Medtr5g067510 Medtr1g055435 Medtr0082s0230 Medtr7g080300
Medtr2g010410 Medtr4g008530 Medtr3g408360 Medtr4g084020 Medtr8g045000 Medtr2g019530 Medtr5g082340 Medtr4g007420 Medtr5g061700 Medtr1g099220 Medtr0021s0190 Medtr7g069250 Medtr3g100480 Medtr5g012900 Medtr1g060470 Medtr7g101385 Medtr7g114260 Medtr5g027200 Medtr4g056470 Medtr7g053520 Medtr7g095010 Medtr5g093040 Medtr3g112160 Medtr7g105220 Medtr3g100660
Medtr4g130580 Medtr3g062940 Medtr7g076905 Medtr5g033860 Medtr8g077150 Medtr3g077350 Medtr2g021480 Medtr1g072400 Medtr7g024020 Medtr6g012760 Medtr1g087900 Medtr5g048010 Medtr5g090980 Medtr7g061620 Medtr6g015280 Medtr8g027675 Medtr3g109010 Medtr7g451400 Medtr3g102770 Medtr5g016180 Medtr8g088230 Medtr5g035180 Medtr5g005230 Medtr2g019640 Medtr8g008735
Medtr3g080710 Medtr7g016020 Medtr3g065130 Medtr3g452610 Medtr8g005980 Medtr2g103510 Medtr1g028300 Medtr1g026850 Medtr1g041820 Medtr4g070600 Medtr1g096990 Medtr3g012220 Medtr4g062550 Medtr8g027735 Medtr8g090330 Medtr7g087970 Medtr8g077030 Medtr1g018680 Medtr4g065007 Medtr4g097030 Medtr6g445440 Medtr2g093650 Medtr1g106095 Medtr1g094030 Medtr0082s0220
Medtr8g037750 Medtr3g080120 Medtr7g104320 Medtr3g061040 Medtr4g113920 Medtr3g081170 Medtr2g028910 Medtr5g084550 Medtr2g015430 Medtr4g051120 Medtr2g061370 Medtr3g103220 Medtr6g032895 Medtr4g097010 Medtr1g100777 Medtr2g078510 Medtr6g071360 Medtr1g083995 Medtr7g114570 Medtr3g083970 Medtr2g089915 Medtr8g094750 Medtr8g073110 Medtr5g081760 Medtr1g115230
Medtr7g094260 Medtr4g072780 Medtr3g113800 Medtr1g107185 Medtr4g070930 Medtr2g063460 Medtr1g072850 Medtr8g088890 Medtr6g014880 Medtr8g090120 Medtr1g083770 Medtr7g099210 Medtr4g061130 Medtr6g071925 Medtr3g053230 Medtr3g087700 Medtr3g103370 Medtr5g098840 Medtr3g035635 Medtr5g024010 Medtr4g093560 Medtr8g094190 Medtr5g089900 Medtr8g073120 Medtr3g037190
Medtr7g085960 Medtr1g100727 Medtr8g012580 Medtr1g082450 Medtr8g098750 Medtr6g061610 Medtr3g103410 Medtr7g078720 Medtr6g044880 Medtr2g016160 Medtr3g448540 Medtr4g108590 Medtr3g035130 Medtr4g113860 Medtr7g015190 Medtr0182s0050 Medtr0037s0020 Medtr6g007727 Medtr2g450070 Medtr4g086250 Medtr1g057860 Medtr4g117520 Medtr8g090210 Medtr3g080240 Medtr3g088110
Medtr4g132575 Medtr2g096160 Medtr8g080350 Medtr5g004630 Medtr3g019390 Medtr6g017260 Medtr7g074930 Medtr4g023710 Medtr6g043850 Medtr4g126280 Medtr5g013150 Medtr8g051670 Medtr4g014680 Medtr3g113880 Medtr7g064130 Medtr4g114785 Medtr2g033370 Medtr4g075110 Medtr1g033960 Medtr4g059790 Medtr8g030730 Medtr7g067080 Medtr3g088870 Medtr8g027640 Medtr5g042247
Medtr4g066100 Medtr4g102120 Medtr4g088680 Medtr2g022170 Medtr7g114750 Medtr3g111920 Medtr4g021027 Medtr1g072500 Medtr6g012765 Medtr1g068930 Medtr2g048580 Medtr1g110140 Medtr8g062980 Medtr1g097570 Medtr8g037880 Medtr4g094332 Medtr4g115090 Medtr2g044600 Medtr7g111180 Medtr7g090200 Medtr3g040150 Medtr0082s0050 Medtr2g021510 Medtr6g045353 Medtr8g016520
Medtr1g060380 Medtr4g117030 Medtr4g098650 Medtr4g021810 Medtr7g076940 Medtr3g088510 Medtr8g017090 Medtr4g007470 Medtr5g094300 Medtr6g007040 Medtr3g006740 Medtr4g061590 Medtr7g066580 Medtr4g031230 Medtr3g450760 Medtr2g038310 Medtr8g061260 Medtr3g035650 Medtr8g098980 Medtr4g113020 Medtr4g057705 Medtr5g013970 Medtr1g055365 Medtr5g087635 Medtr1g086340
Medtr1g011710 Medtr8g103740 Medtr1g031140 Medtr3g055740 Medtr5g037970 Medtr1g088260 Medtr1g090340 Medtr5g053260 Medtr4g063280 Medtr1g063420 Medtr7g089905 Medtr3g072620 Medtr2g088020 Medtr5g067490 Medtr5g061890 Medtr3g111350 Medtr5g083940 Medtr3g097120 Medtr3g103350 Medtr1g050740 Medtr7g117675 Medtr1g105410 Medtr7g073640 Medtr3g437350 Medtr7g461390
Medtr1g107510 Medtr4g094302 Medtr1g081230 Medtr3g099120 Medtr4g122580 Medtr8g072600 Medtr5g048180 Medtr5g082950 Medtr7g069270 Medtr2g060565 Medtr8g076870 Medtr7g406850 Medtr8g058780 Medtr5g049760 Medtr8g479380 Medtr5g062660 Medtr2g435530 Medtr4g037515 Medtr3g070755 Medtr8g030620 Medtr6g033455 Medtr4g015110 Medtr2g009450 Medtr3g040300 Medtr7g111850
Medtr0055s0080 Medtr1g111180 Medtr2g080240 Medtr8g076830 Medtr3g436080 Medtr3g073730 Medtr2g461940 Medtr4g033210 Medtr2g030335 Medtr5g017070 Medtr4g114643 Medtr7g114630 Medtr7g072300 Medtr6g033895 Medtr0136s0060 Medtr6g007650 Medtr1g045130 Medtr3g104980 Medtr7g051470 Medtr1g066870 Medtr7g114730 Medtr3g058710 Medtr6g037070 Medtr0599s0010 Medtr1g088375
Medtr1g094260 Medtr2g021790 Medtr8g068855 Medtr2g083020 Medtr7g033690 Medtr2g030540 Medtr4g109030 Medtr3g064370 Medtr1g108330 Medtr2g099090 Medtr6g078630 Medtr4g104620 Medtr2g009950 Medtr4g064967 Medtr4g122650 Medtr3g034810 Medtr3g077750 Medtr8g063090 Medtr7g087760 Medtr5g033850 Medtr3g079925 Medtr1g113960 Medtr4g101140 Medtr7g047440 Medtr2g059590
Medtr8g461570 Medtr1g108340 Medtr7g451720 Medtr1g064500 Medtr3g091760 Medtr3g063250 Medtr5g058370 Medtr4g105080 Medtr4g113940 Medtr3g115960
